# Protein homeostasis > ubiquitin-proteasome system > 26S proteasome > 20S core particle > alpha-type components > component alpha type-7

Organism: Zea mays
Source: MapMan bin assignment (PLAZA 5.0)

Genes assigned to this bin (4):
LOC100283094, LOC100283656, LOC100285986, LOC100383475

Identifier: 19.2.5.1.1.7
Parent bin: Protein homeostasis > ubiquitin-proteasome system > 26S proteasome > 20S core particle > alpha-type components
